Organism: Peptoniphilus duerdenii ATCC BAA-1640. Proteins placed by automatic annotation (unreviewed entries).

Sub-pathway: (R)-lactate from methylglyoxal
Step 2 of 2: hydroxyacylglutathione hydrolase (EC 3.1.2.6). Genes: gloB (HMPREF9225_0893, E0NL54)
  an S-(2-hydroxyacyl)glutathione + H2O = a 2-hydroxy carboxylate + glutathione + H(+) [RHEA:21864]

Pathway: methylglyoxal degradation (secondary metabolite metabolism) in Peptoniphilus duerdenii ATCC BAA-1640.
